DTDP-L-rhamnose biosynthesis in Streptosporangium saharense

Class: Carbohydrate biosynthesis. Proteins placed by automatic annotation (unreviewed entries).

Member: dTDP-4-dehydrorhamnose 3,5-epimerase (EC 5.1.3.13). Genes: FHS44_000342 (A0A7W7QGQ2)
  dTDP-4-dehydro-6-deoxy-alpha-D-glucose = dTDP-4-dehydro-beta-L-rhamnose [RHEA:16969]
Other members. Genes: FHS44_000341 (A0A7W7QGT9)
